One subsystem of EMBL GEMs Chthoniobacter flavus Ellin428, a genome-scale metabolic model of Chthoniobacter flavus Ellin428: 3 reactions and 2 genes.
The model file names no subsystems; reactions are grouped by the subsystem or pathway that their identifiers have in BiGG, VMH, KEGG or MetaCyc, so a group may be only a fragment of its pathway.

reaction | equation | compartment | EC | gene rule | PMID
4 carboxy 2 hydroxymuconate 6 semialdehyde dehydrogenase | H2O + NAD+ + 2-Hydroxy-5-carboxymethylmuconate-Semialdehyde => 2 H+ + NADH + 5-Carboxymethyl-2-hydroxymuconate | cytosol | 1.2.1.60 | - | -
2-hydroxyhepta-2,4-diene-1,7-dioate isomerase | 2-Hydroxyhepta-2-4-dienedioate <=> 2-Oxohept-3-ene-1,7-dioate | cytosol | - | WP_006981422.1 | -
2-oxo-hept-3-ene-1,7-dioate hydratase | H2O + 2-Oxohept-3-ene-1,7-dioate => 2,4-Dihydroxyhept-2-enedioate | cytosol | 4.2.1.- | WP_006979301.1 | -

Genes: WP_006981422.1, WP_006979301.1

Subsystem: Tyrosine metabolism